Organism: Physcomitrium patens
Source: MapMan bin assignment (MapMan store resource 542)

Component (2):
pp3c9_17380v3.1 pp3c15_21980v3.1

Component CDC5/MAC1 (1):
pp3c3_17580v3.1

Component PRL1/MAC2 (2):
pp3c16_8560v3.1, pp3c5_15520v3.1

Component MAC3 (3):
pp3c16_5930v3.1, pp3c5_9900v3.1, pp3c6_19920v3.1

MapMan bin: RNA processing > pre-RNA splicing > spliceosome-associated non-snRNP MOS4-associated complex (MAC) > core components
Identifier: 16.1.3.1
Parent bin: RNA processing > pre-RNA splicing > spliceosome-associated non-snRNP MOS4-associated complex (MAC)
Child terms with annotated genes: RNA processing > pre-RNA splicing > spliceosome-associated non-snRNP MOS4-associated complex (MAC) > core components > component MOS4 (2); RNA processing > pre-RNA splicing > spliceosome-associated non-snRNP MOS4-associated complex (MAC) > core components > component CDC5/MAC1 (1); RNA processing > pre-RNA splicing > spliceosome-associated non-snRNP MOS4-associated complex (MAC) > core components > component PRL1/MAC2 (2); RNA processing > pre-RNA splicing > spliceosome-associated non-snRNP MOS4-associated complex (MAC) > core components > component MAC3 (3)
